Starch biosynthesis in Zea mays subsp. mays

Class: Glycan biosynthesis. Proteins placed by automatic annotation (unreviewed entries).

Member: glucose-1-phosphate adenylyltransferase (EC 2.7.7.27). Genes: bt2 (D2IPC2), sh2 (D2IQC9), D2XBX9, Agp2 (E5G401), L2 (E5G447), E5G4A1, E5G4M5, E5G4N4, E5G4Q4
  alpha-D-glucose 1-phosphate + ATP + H(+) = ADP-alpha-D-glucose + diphosphate [RHEA:12120]
Member: NDP-glucose--starch glucosyltransferase (EC 2.4.1.242). Genes: waxy (A9Y0P0), wx1 (D2IR26)
  an NDP-alpha-D-glucose + [(1->4)-alpha-D-glucosyl](n) = [(1->4)-alpha-D-glucosyl](n+1) + a ribonucleoside 5'-diphosphate + H(+) [RHEA:15873]
Member: starch synthase (EC 2.4.1.21). Genes: dull1 (F2YI17)
  [(1->4)-alpha-D-glucosyl](n) + ADP-alpha-D-glucose = [(1->4)-alpha-D-glucosyl](n+1) + ADP + H(+) [RHEA:18189]
Other members. Genes: wx1 (D2IQY0), waxy (F5A840)
